EMBL GEMs Zunongwangia atlantica 22II14 10F7: Glycolysis / Gluconeogenesis
Organism: Zunongwangia atlantica 22II14 10F7
22 reactions and 33 genes.
The model file names no subsystems; reactions are grouped by the subsystem or pathway that their identifiers have in BiGG, VMH, KEGG or MetaCyc, so a group may be only a fragment of its pathway.

1. Alcohol dehydrogenase (ethanol, NADP) (ALCD2y), EC 1.1.1.1, 1.1.1.184, 1.1.1.2
   Ethanol + Nicotinamide adenine dinucleotide phosphate ⇌ Acetaldehyde + H+ + Nicotinamide adenine dinucleotide phosphate - reduced  (cytosol)
   Genes: WP_084841818.1 or WP_084841819.1 or WP_084841856.1

2. Enolase (ENO), EC 4.2.1.11
   D-Glycerate 2-phosphate ⇌ H2O + Phosphoenolpyruvate  (cytosol)
   Genes: WP_084841332.1

3. Pyruvate kinase (PYK), EC 2.7.1.40
   ADP + H+ + Phosphoenolpyruvate → ATP + Pyruvate  (cytosol)
   Genes: WP_084842218.1 or WP_084842221.1

4. Pyruvate dehydrogenase (PDH), EC 2.3.1.12
   Coenzyme A + Nicotinamide adenine dinucleotide + Pyruvate → Acetyl-CoA + CO2 + Nicotinamide adenine dinucleotide - reduced  (cytosol)
   Genes: WP_084842538.1 and WP_084842539.1 and WP_084842540.1

5. Glycine-cleavage complex (GCCc), EC 1.8.1.4
   Nicotinamide adenine dinucleotide + Dihydrolipolprotein → H+ + Nicotinamide adenine dinucleotide - reduced + Lipoylprotein  (cytosol)
   Genes: WP_084840238.1

6. PEPCK re (PEPCK_re), EC 4.1.1.32
   GTP + Oxaloacetate → CO2 + GDP + Phosphoenolpyruvate  (cytosol)
   Genes: WP_084842376.1

7. Phosphoglycerate mutase (PGM), EC 5.4.2.12
   D-Glycerate 2-phosphate ⇌ 3-Phospho-D-glycerate  (cytosol)
   Genes: WP_084840725.1 or WP_084840870.1

8. Phosphoglycerate kinase (PGK), EC 2.7.2.3
   3-Phospho-D-glycerate + ATP ⇌ 3-Phospho-D-glyceroyl phosphate + ADP  (cytosol)
   Genes: WP_084841979.1

9. Glyceraldehyde-3-phosphate dehydrogenase (GAPD), EC 1.2.1.59
   Glyceraldehyde 3-phosphate + Nicotinamide adenine dinucleotide + Phosphate ⇌ 3-Phospho-D-glyceroyl phosphate + H+ + Nicotinamide adenine dinucleotide - reduced  (cytosol)
   Genes: WP_013072806.1 or WP_084840205.1 or WP_084841420.1 or WP_084842921.1

10. Glyceraldehyde-3-phosphate dehydrogenase (NAD(P)+) (phosphorylating) (GAPDi_nadp), EC 1.2.1.59
   3-Phospho-D-glyceroyl phosphate + H+ + Nicotinamide adenine dinucleotide phosphate - reduced → Glyceraldehyde 3-phosphate + Nicotinamide adenine dinucleotide phosphate + Phosphate  (cytosol)
   Genes: WP_084841420.1

11. Fructose-bisphosphate aldolase (FBA), EC 4.1.2.13
   D-Fructose 1,6-bisphosphate ⇌ Dihydroxyacetone phosphate + Glyceraldehyde 3-phosphate  (cytosol)
   Genes: WP_013072807.1 or WP_084840896.1

12. Triose-phosphate isomerase (TPI), EC 5.3.1.1
   Dihydroxyacetone phosphate ⇌ Glyceraldehyde 3-phosphate  (cytosol)
   Genes: WP_084840855.1 or WP_084841979.1

13. Fructose-bisphosphatase (FBP), EC 3.1.3.11
   D-Fructose 1,6-bisphosphate + H2O → D-Fructose 6-phosphate + Phosphate  (cytosol)
   Genes: WP_084842393.1

14. Phosphofructokinase (PFK), EC 2.7.1.11
   ATP + D-Fructose 6-phosphate → ADP + D-Fructose 1,6-bisphosphate + H+  (cytosol)
   Genes: WP_013072810.1 or WP_084840206.1 or WP_084840644.1

15. Glucose-6-phosphate isomerase (PGI), EC 5.3.1.9
   D-Glucose 6-phosphate ⇌ D-Fructose 6-phosphate  (cytosol)
   Genes: WP_084841046.1

16. Glucose-6-phosphate phosphatase (G6PP), EC 3.1.3.9
   D-Glucose 6-phosphate + H2O → D-Glucose + Phosphate  (cytosol)
   Genes: WP_084840252.1

17. Hexokinase (D-glucose:ATP) (HEX1), EC 2.7.1.2
   ATP + D-Glucose → ADP + D-Glucose 6-phosphate + H+  (cytosol)
   Genes: WP_084840474.1 or WP_084842020.1

18. 1,4-alpha-glucan branching enzyme (glycogen -> bglycogen) (GLBRAN2), EC 2.4.1.18
   Glycogen → Branching glycogen  (cytosol)
   Genes: WP_084840385.1

19. Glycogen debranching enzyme (bglycogen -> glycogen) (GLDBRAN2), EC 2.4.1.18
   Branching glycogen → Glycogen  (cytosol)

20. Glycogen phosphorylase (GLCP)
   Glycogen + Phosphate → D-Glucose 1-phosphate  (cytosol)
   Genes: WP_084840385.1

21. Glucose-1-phosphate adenylyltransferase (GLGC), EC 2.7.7.27
   ATP + D-Glucose 1-phosphate + H+ → ADPglucose + Diphosphate  (cytosol)

22. Glycogen synthase (ADPGlc) (GLCS1), EC 2.4.1.21
   ADPglucose → ADP + Glycogen + H+  (cytosol)
   Genes: WP_084840657.1 or WP_084841158.1 or WP_084841333.1